Glutathione biosynthesis in Neotabrizicola shimadae

Class: Sulfur metabolism. Proteins placed by automatic annotation (unreviewed entries).

Sub-pathway: glutathione from L-cysteine and L-glutamate
Step 2 of 2: glutathione synthase (EC 6.3.2.3). Genes: gshB (JO391_03255, A0A8G0ZXJ0)
  gamma-L-glutamyl-L-cysteine + glycine + ATP = glutathione + ADP + phosphate + H(+) [RHEA:13557]
